One subsystem of EMBL GEMs Halobacteriovorax marinus SJ, a genome-scale metabolic model of Halobacteriovorax marinus SJ: 9 reactions and 9 genes.
The model file names no subsystems; reactions are grouped by the subsystem or pathway that their identifiers have in BiGG, VMH, KEGG or MetaCyc, so a group may be only a fragment of its pathway.

- L-Aspartate 4-semialdehyde + NADP+ + Phosphate <=> 4-Phospho-L-aspartate + H+ + NADPH in the cytosol. Aspartate-semialdehyde dehydrogenase (EC 1.2.1.11), encoded by WP_014244350.1.
- L-Aspartate + ATP <=> 4-Phospho-L-aspartate + ADP in the cytosol. Aspartate kinase (EC 2.7.2.4), encoded by WP_014244351.1.
- L-Allo-threonine + NADP+ <=> L-2-Amino-3-oxobutanoate + H+ + NADPH in the cytosol. L-allo-threonine dehydrogenase (EC 1.1.1.381), encoded by WP_014244277.1.
- L-Aspartate 4-semialdehyde + Pyruvate => 2,3-Dihydrodipicolinate + H+ + 2 H2O in the cytosol. Dihydrodipicolinate synthase, encoded by WP_014244353.1.
- H2O + N-Succinyl-LL-2,6-diaminoheptanedioate => LL-2,6-Diaminoheptanedioate + Succinate in the cytosol. Succinyl-diaminopimelate desuccinylase (EC 3.5.1.18), encoded by WP_014243528.1.
- LL-2,6-Diaminoheptanedioate <=> Meso-2,6-Diaminoheptanedioate in the cytosol. Diaminopimelate epimerase (EC 5.1.1.7), encoded by WP_014245619.1.
- Meso-2,6-Diaminoheptanedioate + H+ => CO2 + L-Lysine in the cytosol. Diaminopimelate decarboxylase (EC 4.1.1.20), encoded by WP_014244767.1 or WP_044557431.1.
- 2-Oxoglutarate + N-Succinyl-LL-2,6-diaminoheptanedioate <=> L-Glutamate + N-Succinyl-2-L-amino-6-oxoheptanedioate in the cytosol. Succinyldiaminopimelate transaminase (EC 2.6.1.17), no gene assigned.
- H2O + Succinyl-CoA + 2,3,4,5-Tetrahydrodipicolinate => CoA + N-Succinyl-2-L-amino-6-oxoheptanedioate in the cytosol. Tetrahydrodipicolinate succinylase (EC 2.3.1.117), encoded by WP_014244354.1.

Genes: WP_014244350.1, WP_014244351.1, WP_014244277.1, WP_014244767.1, WP_044557431.1, WP_014245619.1, WP_014244353.1, WP_014243528.1, WP_014244354.1

Subsystem: Threonine and Lysine Metabolism